Pathway: Proteasome - Candidatus Methylomirabilis oxygeniifera
KEGG pathway mox03050
Organism: Candidatus Methylomirabilis oxygeniifera (Prokaryotes > Bacteria > Bacteria incertae sedis > Methylomirabilis)
The steps and any description are KEGG's general ones. This genome's genes are matched to them by orthology.
Class: Genetic Information Processing > Folding, sorting and degradation

[Genes]
DAMO_0749: conserved protein of unknown function [K13527]
DAMO_0752: putative proteasome A-type and B-type [K03432; EC 3.4.25.1]
DAMO_0751: putative proteasome A-type and B-type [K03433; EC 3.4.25.1]
